# Vesicle trafficking > post-Golgi trafficking > target membrane fusion > regulation > regulatory protein (alpha-SNAP/SEC17)

Organism: Carica papaya
Source: MapMan bin assignment (PLAZA 5.0)

Genes assigned to this bin (1):
- Cpa.g.sc19.103

Identifier: 22.3.5.2.5
Parent bin: Vesicle trafficking > post-Golgi trafficking > target membrane fusion > regulation
